# Thhalv10008531m.g targets

Organism: Eutrema salsugineum
Source: PlantRegMap
Method: promoter motif matches that lie in conserved elements or pass the FunTFBS conservation filter

Targets with a functional binding site (FunTFBS) (105):
Thhalv10016774m.g Thhalv10002557m.g Thhalv10013153m.g Thhalv10022208m.g Thhalv10007087m.g Thhalv10017364m.g Thhalv10005854m.g Thhalv10020287m.g Thhalv10016197m.g Thhalv10000555m.g Thhalv10017407m.g Thhalv10021632m.g Thhalv10016545m.g Thhalv10012246m.g Thhalv10027832m.g Thhalv10021548m.g Thhalv10002505m.g Thhalv10002400m.g Thhalv10010105m.g Thhalv10001562m.g Thhalv10005107m.g Thhalv10023602m.g Thhalv10010378m.g Thhalv10008111m.g Thhalv10007319m.g
Thhalv10021594m.g Thhalv10026334m.g Thhalv10001891m.g Thhalv10001880m.g Thhalv10004412m.g Thhalv10001445m.g Thhalv10021089m.g Thhalv10024900m.g Thhalv10007563m.g Thhalv10028009m.g Thhalv10000543m.g Thhalv10017841m.g Thhalv10000952m.g Thhalv10008073m.g Thhalv10010519m.g Thhalv10009953m.g Thhalv10028731m.g Thhalv10008402m.g Thhalv10015681m.g Thhalv10016784m.g Thhalv10010680m.g Thhalv10017361m.g Thhalv10007237m.g Thhalv10007216m.g Thhalv10004219m.g
Thhalv10023725m.g Thhalv10013892m.g Thhalv10011357m.g Thhalv10001334m.g Thhalv10019816m.g Thhalv10023422m.g Thhalv10010558m.g Thhalv10017042m.g Thhalv10021164m.g Thhalv10023988m.g Thhalv10001960m.g Thhalv10015485m.g Thhalv10018114m.g Thhalv10007301m.g Thhalv10001404m.g Thhalv10027727m.g Thhalv10021507m.g Thhalv10010658m.g Thhalv10023623m.g Thhalv10002901m.g Thhalv10021298m.g Thhalv10019316m.g Thhalv10027057m.g Thhalv10025910m.g Thhalv10022986m.g
Thhalv10011133m.g Thhalv10017061m.g Thhalv10007781m.g Thhalv10011267m.g Thhalv10021092m.g Thhalv10018739m.g Thhalv10008582m.g Thhalv10016219m.g Thhalv10001367m.g Thhalv10022462m.g Thhalv10024982m.g Thhalv10012614m.g Thhalv10016085m.g Thhalv10014468m.g Thhalv10025268m.g Thhalv10011486m.g Thhalv10029081m.g Thhalv10008337m.g Thhalv10014528m.g Thhalv10021595m.g Thhalv10008927m.g Thhalv10020761m.g Thhalv10026600m.g Thhalv10019397m.g Thhalv10028744m.g
Thhalv10003227m.g Thhalv10004626m.g Thhalv10004400m.g Thhalv10007380m.g Thhalv10011497m.g

Targets with a motif in a conserved element (226):
Thhalv10023128m.g, Thhalv10022722m.g, Thhalv10026947m.g, Thhalv10001420m.g, Thhalv10016406m.g, Thhalv10018291m.g, Thhalv10019142m.g, Thhalv10021075m.g, Thhalv10007870m.g, Thhalv10025680m.g, Thhalv10016449m.g, Thhalv10007893m.g, Thhalv10007460m.g, Thhalv10025387m.g, Thhalv10021473m.g, Thhalv10014771m.g, Thhalv10006785m.g, Thhalv10018706m.g, Thhalv10028477m.g, Thhalv10020918m.g, Thhalv10017175m.g, Thhalv10006045m.g, Thhalv10021016m.g, Thhalv10019828m.g, Thhalv10020029m.g,
Thhalv10009929m.g, Thhalv10019767m.g, Thhalv10008131m.g, Thhalv10018493m.g, Thhalv10027649m.g, Thhalv10006838m.g, Thhalv10013355m.g, Thhalv10003405m.g, Thhalv10014401m.g, Thhalv10023259m.g, Thhalv10008513m.g, Thhalv10016295m.g, Thhalv10026620m.g, Thhalv10016667m.g, Thhalv10011318m.g, Thhalv10029174m.g, Thhalv10012962m.g, Thhalv10017161m.g, Thhalv10019478m.g, Thhalv10022436m.g, Thhalv10020403m.g, Thhalv10001637m.g, Thhalv10001572m.g, Thhalv10003852m.g, Thhalv10027228m.g,
Thhalv10003264m.g, Thhalv10007694m.g, Thhalv10013948m.g, Thhalv10019648m.g, Thhalv10018918m.g, Thhalv10002599m.g, Thhalv10013135m.g, Thhalv10018406m.g, Thhalv10009788m.g, Thhalv10027064m.g, Thhalv10026962m.g, Thhalv10013560m.g, Thhalv10024459m.g, Thhalv10010679m.g, Thhalv10017557m.g, Thhalv10015926m.g, Thhalv10000790m.g, Thhalv10024879m.g, Thhalv10010829m.g, Thhalv10014675m.g, Thhalv10026393m.g, Thhalv10007612m.g, Thhalv10021067m.g, Thhalv10028557m.g, Thhalv10016802m.g,
Thhalv10020129m.g, Thhalv10010298m.g, Thhalv10004097m.g, Thhalv10014203m.g, Thhalv10020787m.g, Thhalv10004875m.g, Thhalv10016163m.g, Thhalv10017205m.g, Thhalv10014885m.g, Thhalv10011022m.g, Thhalv10022040m.g, Thhalv10008155m.g, Thhalv10013319m.g, Thhalv10022893m.g, Thhalv10000588m.g, Thhalv10014348m.g, Thhalv10017852m.g, Thhalv10001951m.g, Thhalv10010599m.g, Thhalv10025513m.g, Thhalv10015577m.g, Thhalv10018408m.g, Thhalv10020041m.g, Thhalv10000054m.g, Thhalv10018535m.g,
Thhalv10017963m.g, Thhalv10018589m.g, Thhalv10011071m.g, Thhalv10001400m.g, Thhalv10008792m.g, Thhalv10025143m.g, Thhalv10001613m.g, Thhalv10020353m.g, Thhalv10029422m.g, Thhalv10004561m.g, Thhalv10011916m.g, Thhalv10008308m.g, Thhalv10020599m.g, Thhalv10019534m.g, Thhalv10014918m.g, Thhalv10006773m.g, Thhalv10014242m.g, Thhalv10000461m.g, Thhalv10002166m.g, Thhalv10021660m.g, Thhalv10006263m.g, Thhalv10025863m.g, Thhalv10029349m.g, Thhalv10023644m.g, Thhalv10008603m.g,
Thhalv10006234m.g, Thhalv10010428m.g, Thhalv10010059m.g, Thhalv10025694m.g, Thhalv10018849m.g, Thhalv10025886m.g, Thhalv10014478m.g, Thhalv10007900m.g, Thhalv10024358m.g, Thhalv10010153m.g, Thhalv10027620m.g, Thhalv10003586m.g, Thhalv10006222m.g, Thhalv10013003m.g, Thhalv10028436m.g, Thhalv10014095m.g, Thhalv10008634m.g, Thhalv10013113m.g, Thhalv10025750m.g, Thhalv10017383m.g, Thhalv10000972m.g, Thhalv10025417m.g, Thhalv10018758m.g, Thhalv10017486m.g, Thhalv10026864m.g,
Thhalv10000249m.g, Thhalv10005749m.g, Thhalv10025461m.g, Thhalv10023031m.g, Thhalv10005423m.g, Thhalv10025565m.g, Thhalv10018830m.g, Thhalv10008055m.g, Thhalv10025097m.g, Thhalv10014523m.g, Thhalv10024923m.g, Thhalv10001481m.g, Thhalv10026295m.g, Thhalv10026028m.g, Thhalv10025501m.g, Thhalv10010329m.g, Thhalv10006595m.g, Thhalv10019363m.g, Thhalv10024546m.g, Thhalv10016112m.g, Thhalv10017720m.g, Thhalv10028869m.g, Thhalv10001567m.g, Thhalv10001488m.g, Thhalv10017849m.g,
Thhalv10004426m.g, Thhalv10018983m.g, Thhalv10013741m.g, Thhalv10024573m.g, Thhalv10007711m.g, Thhalv10020994m.g, Thhalv10005903m.g, Thhalv10008519m.g, Thhalv10005088m.g, Thhalv10003028m.g, Thhalv10025259m.g, Thhalv10006747m.g, Thhalv10017072m.g, Thhalv10008092m.g, Thhalv10012649m.g, Thhalv10025652m.g, Thhalv10013201m.g, Thhalv10005288m.g, Thhalv10000961m.g, Thhalv10024384m.g, Thhalv10014705m.g, Thhalv10028514m.g, Thhalv10009308m.g, Thhalv10014483m.g, Thhalv10020382m.g,
Thhalv10021842m.g, Thhalv10007399m.g, Thhalv10017295m.g, Thhalv10025805m.g, Thhalv10015330m.g, Thhalv10023240m.g, Thhalv10016538m.g, Thhalv10020306m.g, Thhalv10017867m.g, Thhalv10016314m.g, Thhalv10003943m.g, Thhalv10003657m.g, Thhalv10006890m.g, Thhalv10025409m.g, Thhalv10008873m.g, Thhalv10020817m.g, Thhalv10012490m.g, Thhalv10009770m.g, Thhalv10020270m.g, Thhalv10016956m.g, Thhalv10003828m.g, Thhalv10019695m.g, Thhalv10004927m.g, Thhalv10017347m.g, Thhalv10010391m.g,
Thhalv10026595m.g
